Hexose metabolism in Caballeronia telluris

Class: Carbohydrate metabolism. Proteins placed by automatic annotation (unreviewed entries).

Member: aldose 1-epimerase (EC 5.1.3.3). Genes: AWB66_00319 (A0A158EXC8)
  alpha-D-glucose = beta-D-glucose [RHEA:10264]
